Organism: Mus musculus
Source: Rat Genome Database disease ontology annotations
Evidence codes: ISO sequence orthology

Genes annotated directly (1):
- Cfl2 (cofilin 2, muscle): ISO from CTD; ISO from OMIM; ISO from ClinVar PMID:17576681

Disease: nemaline myopathy 7
A nemaline myopathy characterized by very early onset of hypotonia and delayed motor development that has material basis in homozygous mutation in the CFL2 gene on chromosome 14q13.
Identifier: DOID:0110934
Synonyms: NEM7; nemaline myopathy 7, autosomal recessive
Parent terms: is a autosomal recessive disease; is a nemaline myopathy
